Glycosylphosphatidylinositol-anchor biosynthesis in Rhododendron simsii

Class: Glycolipid biosynthesis. Proteins placed by automatic annotation (unreviewed entries).

Other members. Genes: RHSIM_Rhsim13G0230300 (A0A834G0S8), RHSIM_Rhsim11G0148800 (A0A834G5W1), RHSIM_Rhsim11G0028900 (A0A834G966), RHSIM_Rhsim10G0027600 (A0A834GAT4), RHSIM_Rhsim10G0172300 (A0A834GCM8), RHSIM_Rhsim09G0040000 (A0A834GCN7), RHSIM_Rhsim10G0195300 (A0A834GF82), RHSIM_Rhsim08G0203200 (A0A834GL65), RHSIM_Rhsim07G0094000 (A0A834GND6), RHSIM_Rhsim03G0064700 (A0A834H506), RHSIM_Rhsim02G0117500 (A0A834HDZ9), RHSIM_Rhsim01G0254300 (A0A834HJI0), RHSIM_Rhsim10G0128800 (A0A834LCK2), RHSIM_Rhsim08G0028000 (A0A834LG26), RHSIM_Rhsim07G0130800 (A0A834LJG4), RHSIM_Rhsim06G0237000 (A0A834LJZ2), RHSIM_Rhsim06G0122800 (A0A834LKB1), RHSIM_Rhsim05G0234800 (A0A834LQ37)
